Organism: Actinoplanes missouriensis 431. Proteins placed by automatic annotation (unreviewed entries).

Sub-pathway: alpha-ribazole from 5,6-dimethylbenzimidazole
Step 1 of 2: nicotinate-nucleotide--dimethylbenzimidazole phosphoribosyltransferase (EC 2.4.2.21). Genes: cobT (AMIS_10870, I0GZX0)
  5,6-dimethylbenzimidazole + nicotinate beta-D-ribonucleotide = alpha-ribazole 5'-phosphate + nicotinate + H(+) [RHEA:11196]

Pathway: alpha-ribazole biosynthesis (nucleoside biosynthesis) in Actinoplanes missouriensis 431.
